Organism: Capnocytophaga cynodegmi. Proteins placed by automatic annotation (unreviewed entries).

Sub-pathway: GMP from XMP (L-Gln route)
Step 1 of 1: GMP synthase (glutamine-hydrolyzing) (EC 6.3.5.2). Genes: guaA (CCYN2B_130014, A0A0B7H379)
  XMP + L-glutamine + ATP + H2O = GMP + L-glutamate + AMP + diphosphate + 2 H(+) [RHEA:11680]

Pathway: GMP biosynthesis (purine metabolism) in Capnocytophaga cynodegmi.
